One subsystem of Path2Models BMID000000140699, a genome-scale metabolic model of Micromonospora sp. (strain L5): 2 reactions and 5 genes.
The model assigns no subsystems; reactions are grouped by the KEGG pathway of their KEGG reaction, so a group may be only a fragment of its pathway. Arrows are two-way because the pipeline did not curate directions.

- 2-oxoglutarate + L-tyrosine zwitterion <=> 3-(4-hydroxyphenyl)pyruvate + L-glutamate in the intracellular. L-tyrosine:2-oxoglutarate aminotransferase (EC 2.6.1.1, 2.6.1.5, 2.6.1.57, 2.6.1.9), encoded by ML5_2673 or ML5_3335 or ML5_3849.
- prephenate + NAD(+) <=> NADH(2-) + CO(2) + 3-(4-hydroxyphenyl)pyruvate in the intracellular. Prephenate:NAD+ oxidoreductase(decarboxylating) (EC 1.3.1.12, 1.3.1.43, 1.3.1.52), encoded by ML5_2975 or MetaCyc_GHVN_3016_MONOMER.

Genes: ML5_2673, ML5_3335, ML5_3849, ML5_2975, MetaCyc_GHVN_3016_MONOMER

Subsystem: Novobiocin biosynthesis